L-leucine biosynthesis in Paenibacillus sacheonensis

Class: Amino-acid biosynthesis. Proteins placed by automatic annotation (unreviewed entries).

Sub-pathway: L-leucine from 3-methyl-2-oxobutanoate
Step 1 of 4: 2-isopropylmalate synthase (EC 2.3.3.13). Genes: leuA (GT003_21105, A0A7X4YS63)
  3-methyl-2-oxobutanoate + acetyl-CoA + H2O = (2S)-2-isopropylmalate + CoA + H(+) [RHEA:21524]
Step 2 of 4: 3-isopropylmalate dehydratase (EC 4.2.1.33). Genes: leuD (GT003_19675, A0A7X5C058), leuC (GT003_19670, A0A7X5C2F2)
  (2R,3S)-3-isopropylmalate = (2S)-2-isopropylmalate [RHEA:32287]
Step 3 of 4: 3-isopropylmalate dehydrogenase (EC 1.1.1.85). Genes: leuB (GT003_21085, A0A7X4YTY1)
  (2R,3S)-3-isopropylmalate + NAD(+) = 4-methyl-2-oxopentanoate + CO2 + NADH [RHEA:32271]
Step 4 of 4: branched-chain-amino-acid transaminase (EC 2.6.1.42). Genes: GT003_10150 (A0A7X4YMZ0)
  L-isoleucine + 2-oxoglutarate = (S)-3-methyl-2-oxopentanoate + L-glutamate [RHEA:24801]
  L-valine + 2-oxoglutarate = 3-methyl-2-oxobutanoate + L-glutamate [RHEA:24813]
  L-leucine + 2-oxoglutarate = 4-methyl-2-oxopentanoate + L-glutamate [RHEA:18321]

Not placed at a step:
Other members. Genes: GT003_13730 (A0A7X5BYV3)
